Chorismate biosynthesis in Flavobacterium phragmitis

Class: Metabolic intermediate biosynthesis. Proteins placed by automatic annotation (unreviewed entries).

Sub-pathway: chorismate from D-erythrose 4-phosphate and phosphoenolpyruvate
Step 3 of 7: 3-dehydroquinate dehydratase (EC 4.2.1.10). Genes: aroQ (SAMN05216297_11368, A0A1I1VQR9)
  3-dehydroquinate = 3-dehydroshikimate + H2O [RHEA:21096]
Step 5 of 7: shikimate kinase (EC 2.7.1.71). Genes: aroK (SAMN05216297_113148, A0A1I1VV97)
  shikimate + ATP = 3-phosphoshikimate + ADP + H(+) [RHEA:13121]
Step 6 of 7: 3-phosphoshikimate 1-carboxyvinyltransferase (EC 2.5.1.19). Genes: aroA (SAMN05216297_107321, A0A1I1S9G3)
  3-phosphoshikimate + phosphoenolpyruvate = 5-O-(1-carboxyvinyl)-3-phosphoshikimate + phosphate [RHEA:21256]
Step 7 of 7: chorismate synthase (EC 4.2.3.5). Genes: aroC (SAMN05216297_10579, A0A1I1Q4P5)
  5-O-(1-carboxyvinyl)-3-phosphoshikimate = chorismate + phosphate [RHEA:21020]
